A KEGG organism pathway
Organism: Rhizobium bangladeshense (Prokaryotes > Bacteria > Alphaproteobacteria > Rhizobium)
The steps and any description are KEGG's general ones. This genome's genes are matched to them by orthology.
Only part of this genome's gene assignments is listed here.

Genes
* flgA (J2J98_03290): flagellar basal body P-ring formation protein FlgA [K02386]
* flgB (J2J98_03270): flagellar basal-body rod protein FlgB [K02387]
* flgC (J2J98_03275): flagellar basal-body rod protein FlgC [K02388]
* flgD (J2J98_03400): flagellar basal-body rod modification protein FlgD [K02389]
* J2J98_03375: flagellar hook protein FlgE [K02390]
* flgF (J2J98_03255): flagellar basal-body rod protein FlgF [K02391]
* flgG (J2J98_03285): flagellar basal-body rod protein FlgG [K02392]
* flgK (J2J98_03380): flagellar hook-associated protein 1 [K02396]
* flhA (J2J98_03410): flagellar biosynthesis protein FlhA [K02400]
* flhB (J2J98_03230): flagellar biosynthesis protein FlhB [K02401]
* J2J98_03335: flagellin [K02406]
* fliE (J2J98_03280): flagellar hook-basal body complex protein FliE [K02408]
* fliF (J2J98_03210): flagellar M-ring protein FliF [K02409]
* fliG (J2J98_03235): flagellar motor switch protein FliG [K02410]
* fliI (J2J98_03260): flagellar protein export ATPase FliI [K02412; EC 7.4.2.8]
* J2J98_03245: flagellar motor switch protein FliM [K02416]
* fliN (J2J98_03240): flagellar motor switch protein FliN [K02417]
* fliP (J2J98_03315): flagellar biosynthesis protein FliP [K02419]
* fliQ (J2J98_03405): flagellar biosynthesis protein FliQ [K02420]
* fliR (J2J98_03415): flagellar biosynthesis protein FliR [K02421]
* motA (J2J98_03250): flagellar motor stator protein MotA [K02556]
* J2J98_03350: chemotaxis protein MotB [K02557]
* rpoD (J2J98_14895): RNA polymerase primary sigma factor [K03086]
* rpoN (J2J98_01995): RNA polymerase sigma-54 factor [K03092]
* rpoN (J2J98_27665): RNA polymerase sigma-54 factor [K03092]

This pathway is Flagellar assembly - Rhizobium bangladeshense.
KEGG pathway rban02040
Class: Cellular Processes > Cell motility
